Ubiquinone biosynthesis in Trichlorobacter lovleyi SZ

Class: Cofactor biosynthesis. Proteins placed by automatic annotation (unreviewed entries).

Member: demethylmenaquinone methyltransferase (EC 2.1.1.163). Genes: menG (Glov_3054, B3E947)
  a 2-demethylmenaquinol + S-adenosyl-L-methionine = a menaquinol + S-adenosyl-L-homocysteine + H(+) [RHEA:42640]
